One subsystem of EMBL GEMs Formosa haliotis LMG 28520, a genome-scale metabolic model of Formosa haliotis LMG 28520: 3 reactions and 4 genes.
The model file names no subsystems; reactions are grouped by the subsystem or pathway that their identifiers have in BiGG, VMH, KEGG or MetaCyc, so a group may be only a fragment of its pathway.

1. Pyruvate carboxylase, EC 6.4.1.1
   ATP + Bicarbonate + Pyruvate -> ADP + H+ + Oxaloacetate + Phosphate  (cytosol)
   Genes: WP_066218714.1 or WP_083191662.1

2. Pyruvate dehydrogenase (dihydrolipoamide dehydrogenase) reversible, EC 1.8.1.4
   NAD+ + Dihydrolipoamide -> H+ + NADH + Lipoamide  (cytosol)
   Genes: WP_066220588.1

3. Oxoglutarate dehydrogenase (lipoamide), EC 1.2.4.2
   2-Oxoglutarate + H+ + Lipoamide <-> CO2 + S Succinyldihydrolipoamide  (cytosol)
   Genes: WP_066223472.1

Subsystem: TCA cycle